Organism: Spirodela polyrhiza
Source: MapMan bin assignment (MapMan store resource 545)

Genes assigned to this bin (2):
- spipo23g0041300
- spipo7g0039100

MapMan bin: Protein modification > phosphorylation > protein serine/threonine phosphatase superfamily > PPP Fe-Zn-dependent phosphatase families > Shewanella-like phosphatase (SLP)
Identifier: 18.4.25.1.8
Parent bin: Protein modification > phosphorylation > protein serine/threonine phosphatase superfamily > PPP Fe-Zn-dependent phosphatase families
